Organism: Donghicola eburneus. Proteins placed by automatic annotation (unreviewed entries).

Sub-pathway: S-methyl-5-thio-alpha-D-ribose 1-phosphate from S-methyl-5'-thioadenosine (phosphorylase route)
Step 1 of 1: S-methyl-5'-thioadenosine phosphorylase (EC 2.4.2.28). Genes: mtnP (KARMA_1309, A0A1M4MX38)
  S-methyl-5'-thioadenosine + phosphate = 5-(methylsulfanyl)-alpha-D-ribose 1-phosphate + adenine [RHEA:11852]

Pathway: L-methionine biosynthesis via salvage pathway (amino-acid biosynthesis) in Donghicola eburneus.
